Organism: Ictidomys tridecemlineatus
Source: Rat Genome Database Pathway Ontology annotations
Evidence codes: ISO sequence orthology

Genes annotated directly (7):
- Cyp11a1 (cytochrome P450 family 11 subfamily A member 1): ISO PMID:17926129
- Cyp17a1 (cytochrome P450 family 17 subfamily A member 1): ISO PMID:17926129
- Cyp21a2 (cytochrome P450 family 21 subfamily A member 2): ISO PMID:15583024
- Fdx1 (ferredoxin 1): ISO PMID:18821018
- Fdxr (ferredoxin reductase): ISO PMID:18821018
- Por (cytochrome p450 oxidoreductase): ISO PMID:17926129
- Star (steroidogenic acute regulatory protein): ISO PMID:18821018

Pathway: cortisol biosynthetic pathway
Those metabolic reactions involved in the synthesis of cortisol, a C21 glucocorticoid produced in the middle zone, the zona fasciculata, of the adrenal cortex from cholesterol as the precursor. It plays important roles in the metabolism of carbohydrates and other nutrients.
Identifier: PW:0000774
Parent terms: is a glucocorticoid biosynthetic pathway
